Organism: Tarenaya hassleriana
Source: MapMan bin assignment (PLAZA 5.0)

Genes assigned to this bin (2):
- THA.LOC104812344
- THA.LOC104823133

MapMan bin: Coenzyme metabolism > iron-sulfur cluster assembly machinery > mitochondrial ISC system > assembly phase > adrenodoxin
Identifier: 7.11.2.1.5
Parent bin: Coenzyme metabolism > iron-sulfur cluster assembly machinery > mitochondrial ISC system > assembly phase
